CoA synthesis in Proteus vulgaris KCTC 2579
Subsystem of AGORA2 Proteus vulgaris KCTC 2579, a genome-scale metabolic model of Proteus vulgaris KCTC 2579, version 2.01. It holds 11 reactions and 9 genes.
Reactions are grouped by the subsystem they have in other AGORA2 strains.

- 3-methyl-2-oxobutanoate + Water + 5,10-Methylenetetrahydrofolate => 2-Dehydropantoate + 5,6,7,8-Tetrahydrofolate in the cytoplasm. 3-methyl-2-oxobutanoate hydroxymethyltransferase (EC 2.1.2.11), encoded by Proteus_vulgaris_KCTC_2579__.RAST.CDS.2254. MetaNetX MNXR3626.
- 2-Dehydropantoate + proton + Nicotinamide adenine dinucleotide phosphate - reduced <=> Nicotinamide adenine dinucleotide phosphate + (R)-Pantoate in the cytoplasm. 2 dehydropantoate 2 reductase (EC 1.1.1.169), encoded by Proteus_vulgaris_KCTC_2579__.RAST.CDS.3322 or Proteus_vulgaris_KCTC_2579__.RAST.CDS.2149. MetaNetX MNXR1788.
- beta-alanine + ATP + (R)-Pantoate => AMP + proton + (R)-Pantothenate + Diphosphate in the cytoplasm. pantothenate synthase (EC 6.3.2.1), encoded by Proteus_vulgaris_KCTC_2579__.RAST.CDS.2253. MetaNetX MNXR4088.
- ATP + (R)-Pantothenate => D-4-Phosphopantothenate + ADP + proton in the cytoplasm. Pantothenate Kinase (EC 2.7.1.33), no gene assigned. Rhea 16376; KEGG R03018; MetaNetX MNXR103050.
- D-4-Phosphopantothenate + ATP + L-cysteine => N-((R)-4-Phosphopantothenoyl)-L-cysteine + AMP + proton + Diphosphate in the cytoplasm. Phosphopantothenate-Cysteine Ligase (EC 6.3.2.-, 6.3.2.5), encoded by Proteus_vulgaris_KCTC_2579__.RAST.CDS.3060. Rhea 25159; KEGG R04230; MetaNetX MNXR103120.
- N-((R)-4-Phosphopantothenoyl)-L-cysteine + proton => Carbon dioxide + Pantetheine 4-phosphate in the cytoplasm. Phosphopantothenoylcysteine Decarboxylase (EC 4.1.1.36), encoded by Proteus_vulgaris_KCTC_2579__.RAST.CDS.3060 and Proteus_vulgaris_KCTC_2579__.RAST.CDS.3060. Rhea 16796; KEGG R03269; MetaNetX MNXR103098.
- ATP + proton + Pantetheine 4-phosphate => Dephospho-CoA + Diphosphate in the cytoplasm. Phosphopantetheine Adenylyltransferase (Ec 2.7.7.3), encoded by Proteus_vulgaris_KCTC_2579__.RAST.CDS.3071. MetaNetX MNXR4514.
- ATP + Dephospho-CoA => ADP + Coenzyme A + proton in the cytoplasm. Dephospho Coenzyme A Kinase (EC 2.7.1.24), encoded by Proteus_vulgaris_KCTC_2579__.RAST.CDS.1658. Rhea 18248; KEGG R00130; MetaNetX MNXR97762.
- D-4-Phosphopantothenate + CTP + L-cysteine => N-((R)-4-Phosphopantothenoyl)-L-cysteine + CMP + proton + Diphosphate in the cytoplasm. (R)-4-Phosphopantothenate:L-Cysteine Ligase Ec:6.3.2.5, encoded by Proteus_vulgaris_KCTC_2579__.RAST.CDS.3060. MetaNetX MNXR4400.
- apoprotein + Coenzyme A => acyl carrier protein + proton + adenosine 3,5-bismonophosphate(4-) in the cytoplasm. acyl-carrier protein synthase (EC 2.7.8.7), encoded by Proteus_vulgaris_KCTC_2579__.RAST.CDS.1539. MetaNetX MNXR81542.
- acyl carrier protein + Water => apoprotein + proton + Pantetheine 4-phosphate in the cytoplasm. [acyl-carrier-protein] phosphodiesterase (EC 3.1.4.14), encoded by Proteus_vulgaris_KCTC_2579__.RAST.CDS.2125. MetaNetX MNXR81549.

Genes: Proteus_vulgaris_KCTC_2579__.RAST.CDS.1539, Proteus_vulgaris_KCTC_2579__.RAST.CDS.2125, Proteus_vulgaris_KCTC_2579__.RAST.CDS.1658, Proteus_vulgaris_KCTC_2579__.RAST.CDS.3322, Proteus_vulgaris_KCTC_2579__.RAST.CDS.2149, Proteus_vulgaris_KCTC_2579__.RAST.CDS.2254, Proteus_vulgaris_KCTC_2579__.RAST.CDS.2253, Proteus_vulgaris_KCTC_2579__.RAST.CDS.3060, Proteus_vulgaris_KCTC_2579__.RAST.CDS.3071